NAD biosynthesis in Archangium gephyra DSM 2261

Genome GCF_001027285.1 (Myxococcota); 7 of 9 orthologous groups present.

- NadB, Aspartate oxidase (COG0029; EC 1.4.3.16): AA314_RS21295 (WP_047856968.1, 529 aa)
  L-aspartate + O2 = iminosuccinate + H2O2
- NadA, Quinolinate synthase (COG0379; EC 2.5.1.72): AA314_RS35075 (WP_047859068.1, 310 aa)
  iminosuccinate + dihydroxyacetone phosphate = quinolinate + phosphate + 2 H2O + H(+)
- NadC, Nicotinate-nucleotide pyrophosphorylase (COG0157; EC 2.4.2.19): AA314_RS21835 (WP_082175286.1, 280 aa)
  nicotinate beta-D-ribonucleotide + CO2 + diphosphate = quinolinate + 5-phospho-alpha-D-ribose 1-diphosphate + 2 H(+)
- PncB, Nicotinate phosphoribosyltransferase (COG1488; EC 6.3.4.21): AA314_RS38935 (WP_047859649.1, 483 aa)
  5-phospho-alpha-D-ribose 1-diphosphate + nicotinate + ATP + H2O = nicotinate beta-D-ribonucleotide + ADP + phosphate + diphosphate
- NadD, Nicotinate mononucleotide adenylyltransferase (COG1057; EC 2.7.7.18): AA314_RS30270 (WP_047858337.1, 186 aa)
  nicotinate beta-D-ribonucleotide + ATP + H(+) = deamido-NAD(+) + diphosphate
- NadE, NAD+ synthase (COG0171; EC 6.3.1.5): AA314_RS46730 (WP_047860844.1, 629 aa)
  deamido-NAD(+) + NH4(+) + ATP = AMP + diphosphate + NAD(+) + H(+)
- PncC, Nicotinamide mononucleotide deamidase (COG1546; EC 3.5.1.42): AA314_RS14035 (WP_047855885.1, 421 aa), AA314_RS48445 (WP_047861104.1, 164 aa)
  beta-nicotinamide D-ribonucleotide + H2O = nicotinate beta-D-ribonucleotide + NH4(+)
Not found in this genome: NadR (COG1056), NadR3 (COG3172)
